A KEGG organism pathway
Organism: Phocoena sinus (vaquita) (Eukaryotes > Animals > Mammals > Artiodactyla)
Derived from the reference map by orthology, which does not show that the pathway is active here.

## Genes
  116762258: C-C chemokine receptor type 5 [K04180]
  CXCR4 (116757109): C-X-C chemokine receptor type 4 [K04189]
  CD4 (116761015): T-cell surface glycoprotein CD4 [K06454]
  CD209 (116750617): LOW QUALITY PROTEIN: CD209 antigen [K06563]

The pathway described above: Virion - Human immunodeficiency virus - Phocoena sinus (vaquita)
KEGG pathway psiu03260
Class: Genetic Information Processing > Information processing in viruses
